A KEGG organism pathway
Organism: Neisseria zoodegmatis (Prokaryotes > Bacteria > Betaproteobacteria > Neisseria)
Genes are placed on KEGG's reference pathway by orthology. The organism may not use every step.

Genes
  rnc (SAMEA4504057_1562): ribonuclease III [K03685; EC 3.1.26.3]

This pathway is Ribosome biogenesis in eukaryotes - Neisseria zoodegmatis.
KEGG pathway nzo03008
Class: Genetic Information Processing > Translation
